Organism: Maribacter algicola. Proteins placed by automatic annotation (unreviewed entries).

Sub-pathway: S-adenosyl-L-methionine from L-methionine
Step 1 of 1: methionine adenosyltransferase (EC 2.5.1.6). Genes: metK (DZC72_16290, A0A3R8PWB9)
  L-methionine + ATP + H2O = S-adenosyl-L-methionine + phosphate + diphosphate [RHEA:21080]

Pathway: S-adenosyl-L-methionine biosynthesis (amino-acid biosynthesis) in Maribacter algicola.
